Organism: Kocuria palustris PEL. Proteins placed by automatic annotation (unreviewed entries).

Sub-pathway: D-ribose 5-phosphate from beta-D-ribopyranose
Step 2 of 2: ribokinase (EC 2.7.1.15). Genes: rbsK (C884_01575, M2YG75)
  D-ribose + ATP = D-ribose 5-phosphate + ADP + H(+) [RHEA:13697]

Pathway: D-ribose degradation (carbohydrate metabolism) in Kocuria palustris PEL.
